A KEGG organism pathway
Organism: Streptomyces nigra (Prokaryotes > Bacteria > Actinomycetota > Streptomyces)
Derived from the reference map by orthology, which does not show that the pathway is active here.
Only part of this genome's gene assignments is listed here.

## Reactions
* Homogentisate => 4-Maleylacetoacetate. Homogentisate + Oxygen <=> 4-Maleylacetoacetate (R02519, EC 1.13.11.5). Catalysed by homogentisate 1,2-dioxygenase: hmgA (DC008_06675).
* 4-Fumarylacetoacetate => Fumarate + Acetoacetate. Acetoacetate + Fumarate <=> 4-Fumarylacetoacetate + H2O (R01364, EC 3.7.1.2). Catalysed by fumarylacetoacetase: fahA (DC008_20280).
* Acrylamide => Acrylic acid. Acrylic acid + Ammonia <=> Acrylamide + H2O (R05551, EC 3.5.1.4). Catalysed by amidase: DC008_20315, DC008_30500, DC008_30845.
* 2-Phenylacetamide => Phenylacetic acid. 2-Phenylacetamide + H2O <=> Phenylacetic acid + Ammonia (R02540, EC 3.5.1.4). Catalysed by amidase: DC008_20315, DC008_30500, DC008_30845.

This pathway is Styrene degradation - Streptomyces nigra.
KEGG pathway snz00643
Class: Metabolism > Xenobiotics biodegradation and metabolism
